EMBL GEMs Hyphomonas atlantica 22II1 22F38, a genome-scale metabolic model of Hyphomonas atlantica 22II1 22F38: subsystems with one or two reactions
The model file names no subsystems; reactions are grouped by the subsystem or pathway that their identifiers have in BiGG, VMH, KEGG or MetaCyc, so a group may be only a fragment of its pathway.

1. 3-oxoadipyl-CoA thiolase, EC 2.3.1.174
   Coenzyme A + 3-Oxoadipyl-CoA → Acetyl-CoA + Succinyl-CoA  (cytosol)
   Genes: WP_035548585.1 or WP_035550547.1 or WP_035550710.1
Subsystem: Benzoate degradation

1. Phosphoacetylglucosamine mutase, EC 5.4.2.3
   N-Acetyl-D-glucosamine 6-phosphate ⇌ N-Acetyl-D-glucosamine 1-phosphate  (cytosol)
Subsystem: Aminosugars metabolism

1. Acetolactate decarboxylase, EC 4.1.1.5
   (S)-2-Acetolactate + H+ → CO2 + R Acetoin  (cytosol)
Subsystem: Carbohydrate Metabolism

1. Acetyl-CoA synthase (propionate), EC 6.2.1.17
   ATP + Coenzyme A + Propionate (n-C3:0) → AMP + Propanoyl-CoA + Diphosphate  (cytosol)
   Genes: WP_051602490.1
2. (S)-Methylmalonate semialdehyde:NAD+ oxidoreductase (CoA-propanoylating), EC 1.2.1.27
   Coenzyme A + Nicotinamide adenine dinucleotide + (S)-Methylmalonate semialdehyde → CO2 + Nicotinamide adenine dinucleotide - reduced + Propanoyl-CoA  (cytosol)
   Genes: WP_035548600.1
Subsystem: Propanoate metabolism

1. Adenylate kinase (Inorganic triphosphate), EC 2.7.4.3
   AMP + Inorganic triphosphate ⇌ ADP + Diphosphate  (cytosol)
   Genes: ACXAH5_RS11975
2. CTP synthase  NH3, EC 6.3.4.2
   ATP + Ammonium + UTP → ADP + CTP + 2 H+ + Phosphate  (cytosol)
   Genes: WP_035553554.1
Subsystem: Nucleotide Metabolism

1. Adenylate kinase (d form)
   DAMP + DATP ⇌ 2 DADP  (cytosol)
   Genes: ACXAH5_RS11975
2. Sulfate adenylyltransferase, EC 2.7.7.4
   ATP + H+ + Sulfate → Adenosine 5'-phosphosulfate + Diphosphate  (cytosol)
   Genes: lepA and WP_051602742.1
Subsystem: Nucleotides

1. 4 amino 5 hydroxymethyl 2 methylpyrimidine synthetase
   5-amino-1-(5-phospho-D-ribosyl)imidazole + H2O → 4-Amino-5-hydroxymethyl-2-methylpyrimidine + Glycolaldehyde + 0.5 O2 + Phosphate  (cytosol)
   Genes: WP_035554163.1
Subsystem: Coenzymes and prosthetic groups

1. Phosphoribosylaminoimidazole carboxylase  ATP dependent
   5-amino-1-(5-phospho-D-ribosyl)imidazole + ATP + CO2 + H2O → 5-amino-1-(5-phospho-D-ribosyl)imidazole-4-carboxylate + ADP + 2 H+ + Phosphate  (cytosol)
   Genes: WP_035548867.1 and WP_035548870.1
Subsystem: Purine metabolism (De novo)

1. Phosphoribosylaminoimidazole carboxylase, EC 4.1.1.21
   5-amino-1-(5-phospho-D-ribosyl)imidazole + CO2 ⇌ 5-amino-1-(5-phospho-D-ribosyl)imidazole-4-carboxylate + H+  (cytosol)
   Genes: WP_035548867.1 and WP_035548870.1
Subsystem: IMP Biosynthesis

1. D-alanine transaminase, EC 2.6.1.21
   2-Oxoglutarate + D-Alanine ⇌ D-Glutamate + Pyruvate  (cytosol)
   Genes: WP_035549355.1
Subsystem: Stickland Reaction

1. Alcohol dehydrogenase  glycerol  NADP, EC 1.1.1.72
   D-Glyceraldehyde + H+ + Nicotinamide adenine dinucleotide phosphate - reduced → Glycerol + Nicotinamide adenine dinucleotide phosphate  (cytosol)
   Genes: WP_035547702.1 or WP_035549683.1
2. D-Glyceraldehyde dehydrogenase, EC 1.2.1.3
   D-Glyceraldehyde + H2O + Nicotinamide adenine dinucleotide → (R)-Glycerate + 2 H+ + Nicotinamide adenine dinucleotide - reduced  (cytosol)
   Genes: WP_081806121.1
Subsystem: Glycerolipid metabolism

1. Peroxidase (multiple substrates), EC 1.11.1.7
   Hydrogen peroxide + Methanol → Formaldehyde + 2 H2O  (cytosol)
2. Aldehyde dehydrogenase  formaldehyde  NAD, EC 1.2.1.46
   Formaldehyde + H2O + Nicotinamide adenine dinucleotide → Formate + 2 H+ + Nicotinamide adenine dinucleotide - reduced  (cytosol)
   Genes: WP_035548517.1 or WP_035549274.1
Subsystem: Redox Metabolism

1. S-adenosylmethione:2-demthylmenaquinone methyltransferase (menaquinone 8)
   2-Demethylmenaquinone 8 + S-Adenosyl-L-methionine + H+ → S-Adenosyl-L-homocysteine + Menaquinol 8  (cytosol)
   Genes: WP_035547530.1
Subsystem: Ubiquinone Biosynthesis

1. Betaine-aldehyde dehydrogenase, EC 1.2.1.8
   Betaine aldehyde + H2O + Nicotinamide adenine dinucleotide → Glycine betaine + 2 H+ + Nicotinamide adenine dinucleotide - reduced  (cytosol)
2. Glycine-cleavage complex, EC 1.4.4.2
   Glycine + H+ + Lipoylprotein → CO2 + S Aminomethyldihydrolipoylprotein  (cytosol)
   Genes: WP_035553060.1 and WP_035553064.1
Subsystem: Glycine, serine and threonine metabolism

1. Beta-glucosidase, EC 3.2.1.74
   H2O + Cellobiose → 2 D-Glucose  (cytosol)
   Genes: WP_035546918.1 or WP_051602586.1
2. Alpha glucosidase, EC 3.2.1.20
   H2O + Maltose → 2 D-Glucose  (cytosol)
   Genes: WP_035555333.1
Subsystem: Starch and sucrose metabolism

1. Catechol 2 3 dioxygenase, EC 1.13.11.2
   O2 + Catechol → 2-Hydroxymuconate semialdehyde  (cytosol)
   Genes: WP_035550882.1
2. 2 hydroxymuconic semi aldehyde, EC 3.7.1.9
   H2O + 2-Hydroxymuconate semialdehyde → Formate + 2 H+ + 2-Oxopent-4-enoate  (cytosol)
   Genes: WP_035547507.1
Subsystem: Aromatic Compounds Degradation, Toluene Pathway

1. Celluase
   2 H2O + Cellulose (n=6 repeating units) → 3 Cellobiose  (cytosol)
Subsystem: Cellulose Metabolism

1. Choline dehydrogenase, EC 1.1.1.1
   Choline + Nicotinamide adenine dinucleotide → Betaine aldehyde + H+ + Nicotinamide adenine dinucleotide - reduced  (cytosol)
   Genes: WP_035554956.1
2. G glutamyltransferase, EC 2.3.2.2
   L-Alanine + Reduced glutathione → Cys-Gly + 5 L Glutamyl L alanine  (cytosol)
   Genes: WP_035554221.1 and WP_081806170.1
Subsystem: Other Amino Acid Metabolism

1. Menauinol oxidase  72 protons
   4 H+ [cytosol] + 0.5 O2 [cytosol] + Menaquinol 7 [cytosol] → H2O [cytosol] + 4 H+ [extracellular space] + Menaquinone 7 [cytosol]
2. NADH dehydrogenase  Menaquinone 7  no proton
   H+ + Nicotinamide adenine dinucleotide - reduced + Menaquinone 7 → Nicotinamide adenine dinucleotide + Menaquinol 7  (cytosol)
   Genes: WP_035555092.1
Subsystem: Membrane bioenergetics

1. 2-dehydro-3-deoxy-D-gluconate transport via proton symport, reversible
   2-Dehydro-3-deoxy-D-gluconate [extracellular space] + H+ [extracellular space] ⇌ 2-Dehydro-3-deoxy-D-gluconate [cytosol] + H+ [cytosol]
2. D sorbitol transport in via proton symport
   H+ [extracellular space] + D-Sorbitol [extracellular space] → H+ [cytosol] + D-Sorbitol [cytosol]
   Genes: WP_035550417.1
Subsystem: Secondary transporters

1. GTP cyclohydrolase II
   GTP + 3 H2O → Formate + 2 H+ + Diphosphate + 2 5 Diamino 6 hydroxy 4 5 phosphoribosylamino pyrimidine  (cytosol)
   Genes: WP_035555262.1
2. Diaminohydroxyphosphoribosylaminopyrimidine deaminase
   H+ + H2O + 2 5 Diamino 6 hydroxy 4 5 phosphoribosylamino pyrimidine → 5-Amino-6-(5'-phosphoribosylamino)uracil + Ammonium  (cytosol)
   Genes: WP_081806034.1
Subsystem: Riboflavin metabolism

1. 6,7-dihydropteridine reductase, EC 1.5.1.34
   H+ + Nicotinamide adenine dinucleotide - reduced + 6,7-Dihydrobiopterin → Nicotinamide adenine dinucleotide + Tetrahydrobiopterin  (cytosol)
   Genes: WP_035549505.1
Subsystem: Tetrahydrobiopterin

1. Fatty acid biosynthesis (n-C20:0)
   3 H+ + Malonyl-[acyl-carrier protein] + 2 Nicotinamide adenine dinucleotide phosphate - reduced + Octadecanoyl-ACP (n-C18:0ACP) → Acyl carrier protein + CO2 + H2O + 2 Nicotinamide adenine dinucleotide phosphate + Eicosanoyl-ACP (n-C20:0)  (cytosol)
Subsystem: Fatty acid synthesis

1. Glycine cleavage complex, EC 2.1.2.10
   5,6,7,8-Tetrahydrofolate + S Aminomethyldihydrolipoylprotein → 5,10-Methylenetetrahydrofolate + Ammonium + Dihydrolipolprotein  (cytosol)
Subsystem: One carbon pool by folate

1. Beta-glucuronidase (tryptophanyl)
   H2O + Tryptophanyl-beta-D-glucuronide → D-Glucuronate + H+ + L-Tryptophan  (cytosol)
   Genes: WP_081806228.1
2. Glucuronosyltransferase (tryptophanyl)
   L-Tryptophan + UDP-D-glucuronate ⇌ UDP + Tryptophanyl-beta-D-glucuronide  (cytosol)
Subsystem: Galactose metabolism

1. Glucan hydrolysis by beta-1,4- and beta-1,3 glucosidase
   3 H2O + Beta-1,3/1,4-glucan (Barley, n=4, Glc beta1->3,4 Glc) → 4 D-Glucose  (cytosol)
   Genes: WP_035546918.1 or WP_035548830.1 or WP_051602586.1
2. Glucan hydrolysis by beta-1,4- and beta-1,3 glucosidase
   5 H2O + Beta-1,3/1,4-glucan (Barley, n=6, Glc beta1->3,4 Glc) → 6 D-Glucose  (cytosol)
   Genes: WP_035546918.1 or WP_035548830.1 or WP_051602586.1
Subsystem: Glucan Metabolism

1. Glycolate oxidase, EC 1.1.3.15
   Glycolate + O2 → Glyoxylate + Hydrogen peroxide  (cytosol)
Subsystem: Glyoxylate and dicarboxylate metabolism

1. Hydroxymethylglutaryl-CoA lyase, EC 4.1.3.4
   Hydroxymethylglutaryl CoA → Acetoacetate + Acetyl-CoA  (cytosol)
   Genes: WP_035548842.1
Subsystem: Terpenoid backbone biosynthesis

1. Potassium transport out via proton antiport
   Potassium [cytosol] + H+ [extracellular space] → H+ [cytosol] + Potassium [extracellular space]
   Genes: ACXAH5_RS03635 or mnhG or WP_035555651.1 or ACXAH5_RS03610
Subsystem: Channel-type facilitator

1. Laminaribiase
   H2O + Laminaribiose → 2 D-Glucose  (cytosol)
   Genes: WP_035546918.1 or WP_051602586.1
2. Laminarinase (extracellular)
   14 H2O + Laminarin (n=30 repeat units, beta -1,3 glc) → 15 Laminaribiose  (extracellular space)
   Genes: WP_035548830.1
Subsystem: Laminarine Metabolism

1. 2C-methyl-D-erythritol 2,4 cyclodiphosphate dehydratase
   2-C-methyl-D-erythritol 2,4-cyclodiphosphate + H+ → 1-hydroxy-2-methyl-2-(E)-butenyl 4-diphosphate + H2O  (cytosol)
   Genes: ispG
Subsystem: Polyprenyl Metabolism

1. Myo Inositol 1 phosphate synthase, EC 5.5.1.4
   D-Glucose 6-phosphate → 1D-myo-Inositol 1-phosphate  (cytosol)
Subsystem: Inositol phosphate metabolism

1. Methylmalonate-semialdehyde dehydrogenase (propanol), EC 1.2.1.87
   Coenzyme A + Nicotinamide adenine dinucleotide + Propanal ⇌ H+ + Nicotinamide adenine dinucleotide - reduced + Propanoyl-CoA  (cytosol)
   Genes: WP_035554757.1
Subsystem: 1 2 Propanediol Catabolism

1. Methylmalonate-semialdehyde dehydrogenase (malonic semialdehyde), EC 1.2.1.27
   Coenzyme A + Malonate semialdehyde + Nicotinamide adenine dinucleotide → Acetyl-CoA + CO2 + Nicotinamide adenine dinucleotide - reduced  (cytosol)
   Genes: WP_035554757.1
Subsystem: Inositol Metabolism

1. NADPHQR
   H+ + Nicotinamide adenine dinucleotide phosphate - reduced + Menaquinone 6 → Nicotinamide adenine dinucleotide phosphate + Menaquinol 6  (cytosol)
   Genes: WP_035546891.1
Subsystem: Respiratory chain

1. Ammomnium proton dissociation
   H+ + Ammonia ⇌ Ammonium  (cytosol)
   Genes: none (spontaneous)
Subsystem: Other

1. Nucleoside-triphosphatase (ATP), EC 3.6.4.9
   ATP + H2O → ADP + H+ + Phosphate  (cytosol)
   Genes: ftsH or dnaK
2. ATP maintenance requirement, EC 3.6.1.15, 3.6.1.3, 3.6.1.5
   ATP + H2O → ADP + H+ + Phosphate  (cytosol)
   Genes: none (spontaneous)
Subsystem: Biomass and maintenance functions

1. 5-Oxoproline amidohydrolase (ATP-hydrolysing) (ir), EC 3.5.2.9
   ATP + 2 H2O + 5-Oxoproline → ADP + L-Glutamate + H+ + Phosphate  (cytosol)
Subsystem: Glutathione metabolism

1. Pyruvate dehydrogenase (lipoamide), EC 1.2.4.1
   H+ + Pyruvate + Lipoamide → CO2 + S-Acetyldihydrolipoamide  (cytosol)
   Genes: WP_035555138.1
2. Pyruvate dehydrogenase (dihydrolipoamide) reversible, EC 2.3.1.12
   Coenzyme A + S-Acetyldihydrolipoamide ⇌ Acetyl-CoA + Dihydrolipoamide  (cytosol)
Subsystem: Gluconeogenesis

1. L-Phenylalanine,tetrahydrobiopterin:oxygen oxidoreductase (4-hydroxylating) Phenylalanine, tyrosine and tryptophan biosynthesis EC:1.14.16.1
   O2 + L-Phenylalanine + Tetrahydrobiopterin → H2O + L-Tyrosine + 6,7-Dihydrobiopterin  (cytosol)
   Genes: WP_035555507.1
Subsystem: Homogentisate Pathway

1. Polyphosphate kinase
   ATP + Diphosphate → ADP + Inorganic triphosphate  (cytosol)
   Genes: WP_035552235.1 or WP_035553612.1
2. Polyphosphate kinase
   ATP + Phosphate → ADP + Diphosphate  (cytosol)
   Genes: WP_035553612.1
Subsystem: Respiration

1. Phosphoribosylformylglycinamidine synthase, EC 6.3.5.3
   ATP + N2-Formyl-N1-(5-phospho-D-ribosyl)glycinamide + L-Glutamine + H2O → ADP + 2-(Formamido)-N1-(5-phospho-D-ribosyl)acetamidine + L-Glutamate + 2 H+ + Phosphate  (cytosol)
   Genes: WP_035553581.1 and WP_035553590.1 and purS
Subsystem: Nucleotides and nucleic acids

1. Pyridoxine oxidase, EC 1.4.3.5
   O2 + Pyridoxine → Hydrogen peroxide + Pyridoxal  (cytosol)
   Genes: WP_035546590.1
Subsystem: Vitamin B6 metabolism

1. Pyridoxal oxidase, EC 1.4.3.5
   2 Hydrogen peroxide + Pyridoxamine → 2 H2O + Ammonium + 0.5 O2 + Pyridoxal  (cytosol)
   Genes: WP_035546590.1
Subsystem: Pyridoxine Metabolism

1. Succinate transport via ABC system
   ATP [cytosol] + H2O [cytosol] + Succinate [extracellular space] → ADP [cytosol] + H+ [cytosol] + Phosphate [cytosol] + Succinate [cytosol]
   Genes: WP_035548373.1
Subsystem: SUCC transport

1. Sucrose transport in via ABC transport
   ATP [cytosol] + H2O [cytosol] + Sucrose [extracellular space] → ADP [cytosol] + H+ [cytosol] + Phosphate [cytosol] + Sucrose [cytosol]
Subsystem: SUC transport

1. Hydrogen peroxide reductase (thioredoxin), EC 1.11.1.16
   Hydrogen peroxide + Reduced thioredoxin → 2 H2O + Oxidized thioredoxin  (cytosol)
   Genes: (WP_035549698.1 and WP_035553661.1) or (WP_035550229.1 and WP_035553661.1) or (trxA and WP_035553661.1)
Subsystem: Cofactor and Prosthetic Group Metabolism